Pathway: Base excision repair - Chlamydophila parapsittaci
KEGG pathway cpaa03410
Organism: Chlamydophila parapsittaci (Prokaryotes > Bacteria > Chlamydiota > Chlamydia)
Derived from the reference map by orthology, which does not show that the pathway is active here.
Only part of this genome's gene assignments is listed here.
Class: Genetic Information Processing > Replication and repair

Base excision repair (BER) is the predominant DNA damage repair pathway for the processing of small base lesions, derived from oxidation and alkylation damages. BER is normally defined as DNA repair initiated by lesion-specific DNA glycosylases and completed by either of the two sub-pathways: short-patch BER where only one nucleotide is replaced and long-patch BER where 2-13 nucleotides are replaced. Each sub-pathway of BER relies on the formation of protein complexes that assemble at the site of the DNA lesion and facilitate repair in a coordinated fashion. This process of complex formation appears to provide an increase in specificity and efficiency to the BER pathway, thereby facilitating the maintenance of genome integrity by preventing the accumulation of highly toxic repair intermediates.

Genes:
- ligA (FI836_00660): DNA ligase (NAD+) [K01972; EC 6.5.1.2]
- mutY (FI836_04700): A/G-specific adenine glycosylase [K03575; EC 3.2.2.31]
- recJ (FI836_03635): single-stranded-DNA-specific exonuclease [K07462; EC 3.1.-.-]
